Organism: Komagataeibacter diospyri. Proteins placed by automatic annotation (unreviewed entries).

Sub-pathway: heme O from protoheme
Step 1 of 1: heme o synthase (EC 2.5.1.141). Genes: ctaB (MSKU9_2987, A0A4P5P3W0)
  heme b + (2E,6E)-farnesyl diphosphate + H2O = Fe(II)-heme o + diphosphate [RHEA:28070]

Pathway: heme O biosynthesis (porphyrin-containing compound metabolism) in Komagataeibacter diospyri.
